Organism: Fimbriimonas ginsengisoli Gsoil 348. Proteins placed by automatic annotation (unreviewed entries).

Sub-pathway: heme O from protoheme
Step 1 of 1: heme o synthase (EC 2.5.1.141). Genes: ctaB (OP10G_2179, A0A068NQC8)
  heme b + (2E,6E)-farnesyl diphosphate + H2O = Fe(II)-heme o + diphosphate [RHEA:28070]

Pathway: heme O biosynthesis (porphyrin-containing compound metabolism) in Fimbriimonas ginsengisoli Gsoil 348.
